(R)-pantothenate biosynthesis in Agrilutibacter terrestris

Class: Cofactor biosynthesis. Proteins placed by automatic annotation (unreviewed entries).

Sub-pathway: (R)-pantoate from 3-methyl-2-oxobutanoate
Step 1 of 2: 3-methyl-2-oxobutanoate hydroxymethyltransferase (EC 2.1.2.11). Genes: panB (H8B22_12765, A0A7H0FWC3)
  (6R)-5,10-methylene-5,6,7,8-tetrahydrofolate + 3-methyl-2-oxobutanoate + H2O = 2-dehydropantoate + (6S)-5,6,7,8-tetrahydrofolate [RHEA:11824]

Sub-pathway: beta-alanine from L-aspartate
Step 1 of 1: aspartate 1-decarboxylase (EC 4.1.1.11). Genes: panD (H8B22_12775, A0A7H0FWC5)
  L-aspartate + H(+) = beta-alanine + CO2 [RHEA:19497]

Sub-pathway: (R)-pantothenate from (R)-pantoate and beta-alanine
Step 1 of 1: pantoate--beta-alanine ligase (AMP-forming) (EC 6.3.2.1). Genes: panC (H8B22_12770, A0A7H0FWC4)
  (R)-pantoate + beta-alanine + ATP = (R)-pantothenate + AMP + diphosphate + H(+) [RHEA:10912]
